Pathway: Biosynthesis of various plant secondary metabolites - Thiothrix litoralis
KEGG pathway tlo00999
Organism: Thiothrix litoralis (Prokaryotes > Bacteria > other Gammaproteobacteria > Thiothrix)
Projected from a reference pathway through KEGG orthologs, so not all of it need apply to this organism.
Class: Metabolism > Biosynthesis of other secondary metabolites

Reactions
L-Methionine => S-Adenosyl-L-methionine. Orthophosphate + Diphosphate + S-Adenosyl-L-methionine <=> ATP + L-Methionine + H2O (R00177, EC 2.5.1.6). Catalysed by S-adenosylmethionine synthetase: metK (J9253_18250).
3-Dehydroshikimate => 3,5-Dehydroshikimate. 3-Dehydroshikimate + NADP+ <=> 3,5-Dehydroshikimate + NADPH + H+ (R12885, EC 1.1.1.25). Catalysed by shikimate dehydrogenase: aroE (J9253_03025).

Compounds on the reference map, across all species
S-Adenosyl-L-methionine; Acetyl-CoA; Oxaloacetate; L-Aspartate; L-Methionine; Phosphoenolpyruvate; L-Tryptophan; L-Phenylalanine; L-Tyrosine; Malonyl-CoA; Anthranilate; Agmatine; p-Coumaroyl-CoA; Chorismate; Prephenate; Caffeoyl-CoA; Geranylgeranyl diphosphate; Feruloyl-CoA; trans-Cinnamate; trans,trans-Farnesyl diphosphate; Indole; Shikimate; Coniferyl alcohol; Squalene; Bergaptol; Xanthotoxol; (S)-2,3-Epoxysqualene; 1-O-Galloyl-beta-D-glucose; 3-(2-Hydroxyphenyl)propanoate; Gallate; Scopolin; Bergapten; Scopoletin; trans-2-Hydroxycinnamate; Xanthotoxin; Isopimpinellin; Dihydrocoumarin; 3-Dehydroshikimate; 5-Hydroxyxanthotoxin; Indoleglycerol phosphate; p-Coumaroylagmatine; Pentagalloylglucose; DIMBOA-glucoside; trans-beta-D-Glucosyl-2-hydroxycinnamate; Nicotianamine; (+)-Pinoresinol; cis-2-Hydroxycinnamate; cis-beta-D-Glucosyl-2-hydroxycinnamate; Coumarin; Zeaxanthin; Dronabinol; Cannabidiol; Gramine; Hordatine A; Hordatine B; Crocetin; Crocin; beta-Amyrin; Echinocystic acid; Ginsenoside Rg1; Quillaic acid; Angelicin; Esculetin; Fraxetin; Marmesin; Psoralen; Scoparone; Umbelliferone; Deoxypodophyllotoxin; Dihydroanhydropodorhizol; Lariciresinol; Matairesinol; Cannabidiolic acid; Podophyllotoxin; 3-Hydroxyindolin-2-one; Indolin-2-one; 2'-Deoxymugineic acid; 3''-Deamino-3''-oxonicotianamine; Mugineic acid; 3-Epihydroxymugineic acid; 3-Epihydroxy-2'-deoxymugineic acid; HBOA; DIBOA; DIBOA-glucoside; Picrocrocin; Safranal; Oleanolic acid; trans-Crocetin (beta-D-glucosyl) (beta-D-gentibiosyl) ester; TRIBOA-glucoside; Isoscopoletin; Osthenol; Demethylsuberosin; Secoisolariciresinol; Feruloylagmatine; (+)-Columbianetin; Crocetin dialdehyde; (3S)-3-Hydroxycyclocitral; Dammarenediol-II; beta-D-Glucosyl crocetin; Bis(beta-D-glucosyl) crocetin; beta-D-Gentiobiosyl crocetin; Cannabigerolate; 3,5,7-Trioxododecanoyl-CoA; 2,4-Dihydroxy-6-pentylbenzoate; (-)-Lariciresinol; (-)-Pinoresinol; (+)-Secoisolariciresinol; Ginsenoside Rb1; Protopanaxadiol; Protopanaxatriol; Ginsenoside Rd; Ginsenoside Rg3; Ginsenoside F2; Ginsenoside F1; beta-Citraurin; Bursehernin; (-)-5'-Demethylyatein; Pluviatolide; 6-Hydroxyferuloyl-CoA; 3-(Aminomethyl)indole; (1H-Indol-3-yl)-N-methylmethanamine; Delta9-Tetrahydrocannabinolate; Sideretin; 2,4-Dihydroxycinnamoyl-CoA; Ginsenoside C-K; (20S)-Ginsenoside Rh2; Ginsenoside Rh1; Bergamottin; Epoxybergamottin; 6',7'-Dihydroxybergamottin; 3,5-Dehydroshikimate; 5,8-Dihydroxypsoralen; 8-Hydroxybergapten; 6,7,8-Trihydroxycoumarin; Quillaic acid 3-O-beta-D-glucuronide; Quillaic acid 3-O-beta-D-galactosyl-1,2-beta-D-glucuronide; Quillaic acid 3-O-beta-D-xylosyl-1,3-(beta-D-galactosyl-1,2)-beta-D-glucuronide; Quillaic acid 3-O-alpha-L-rhamnosyl-1,3-(beta-D-galactosyl-1,2)-beta-D-glucuronide; Quillaic acid 3-O-beta-D-xylosyl-1,3-(beta-D-galactosyl-1,2)-beta-D-glucuronide-28-O-beta-D-fucoside; Quillaic acid 3-O-alpha-L-rhamnosyl-1,3-(beta-D-galactosyl-1,2)-beta-D-glucuronide-28-O-beta-D-fucoside; Quillaic acid 3-O-beta-D-xylosyl-1,3-(beta-D-galactosyl-1,2)-beta-D-glucuronide-28-O-alpha-L-rhamnosyl-1,2-beta-D-fucoside; Quillaic acid 3-O-alpha-L-rhamnosyl-1,3-(beta-D-galactosyl-1,2)-beta-D-glucuronide-28-O-alpha-L-rhamnosyl-1,2-beta-D-fucoside; Quillaic acid 3-O-beta-D-xylosyl-1,3-(beta-D-galactosyl-1,2)-beta-D-glucuronide-28-O-beta-D-xylosyl-1,4-alpha-L-rhamnosyl-1,2-beta-D-fucoside; Quillaic acid 3-O-alpha-L-rhamnosyl-1,3-(beta-D-galactosyl-1,2)-beta-D-glucuronide-28-O-beta-D-xylosyl-1,4-alpha-L-rhamnosyl-1,2-beta-D-fucoside; Quillaic acid 3-O-beta-D-xylosyl-1,3-(beta-D-galactosyl-1,2)-beta-D-glucuronide-28-O-beta-D-xylosyl-1,3-beta-D-xylosyl-1,4-alpha-L-rhamnosyl-1,2-beta-D-fucoside; Quillaic acid 3-O-alpha-L-rhamnosyl-1,3-(beta-D-galactosyl-1,2)-beta-D-glucuronide-28-O-beta-D-xylosyl-1,3-beta-D-xylosyl-1,4-alpha-L-rhamnosyl-1,2-beta-D-fucoside; Quillaic acid 3-O-beta-D-xylosyl-1,3-(beta-D-galactosyl-1,2)-beta-D-glucuronide-28-O-beta-D-apiosyl-1,3-beta-D-xylosyl-1,4-alpha-L-rhamnosyl-1,2-beta-D-fucoside; Quillaic acid 3-O-alpha-L-rhamnosyl-1,3-(beta-D-galactosyl-1,2)-beta-D-glucuronide-28-O-beta-D-apiosyl-1,3-beta-D-xylosyl-1,4-alpha-L-rhamnosyl-1,2-beta-D-fucoside; Quillaic acid 3-O-beta-D-xylosyl-1,3-(beta-D-galactosyl-1,2)-beta-D-glucuronide 28-O-beta-D-apiosyl-1,3-beta-D-xylosyl-1,4-(beta-D-glucosyl-1,3)-alpha-L-rhamnosyl-1,2-(alpha-L-rhamnosyl-1,3)-4-O-acetyl-beta-D-fucoside

Related pathways
Glycolysis / Gluconeogenesis; Citrate cycle (TCA cycle); Cysteine and methionine metabolism; Phenylalanine, tyrosine and tryptophan biosynthesis; Terpenoid backbone biosynthesis
